pyridine nucleotide cycling (plants)

Organism: Zea mays M37W
Source: MaizeGDB_E2P2_M37W E2P2 pathway table (computationally predicted pathway/genome database)

Identifier: PWY-5381
Pathway class: NAD Metabolism
Linked pathways: β-nicotinate D-ribonucleotide -> NAD de novo biosynthesis I (from aspartate)
Evidence in the reference record: computational

Summary (from the reference record of this pathway):
General background: The pyridine nucleotide NAD and NADP are ubiquitous coenzymes that may have impact on virtually every metabolic pathway in the cell [PMID 16714307]. The biosynthesis of NAD in plants is realized via two major routes the de novo synthesis of NAD (see NAD biosynthesis I (from aspartate)) and the pyridine nucleotide cycle (this pathway). The name of the latter was coined to summarize the various routes of degradation and salvage of pyridine compounds [PMID 4306794]. In dependence on the plant species investigated the pyridine nucleotide cycle may involve a varying number of steps emphasizing the flexibility of this pathway in response to organism-specific and/or environmental conditions [PMID 15837705]. The pyridine nucleotide cycling pathway ensures the homeostatic replenishment of NAD when the coenzyme has been involved in NAD consuming reactions. The pathway is fairly similar to the bacterial variant (NAD salvage pathway I) with the exception that some enzymes, e.g. NMN amidohydrolase, NAD synthase (NH3-dependent) have not been identified in plants, and that plants are capable of by-passing enzymes under certain conditions, hence conferring a broader adaptability [PMID 16714307]. About the pathway: The anaplerotic enzyme of the pyridine nucleotide cycle is quinolinic acid phosphoribosyltransferase (QPRtase) (NAD biosynthesis I (from aspartate)) forming nicotinate mononucleotide (NaMN) which may be considered as the start compound of this cycle [PMID 11198422]. From there two different routes can be taken to produce nicotinate, an important intermediate that gives rise to several secondary metabolites, e.g. trigonelline. The enzyme catalyzing the direct conversion to nicotinate, i.e. NaMN nucleosidase (synonym NaMN glycohydrolase - NaMN-Ghase) has been partially purified from tobacco. The other route comprises several enzymatic steps that include the formation of the main intermediates nicotinate adenine dinucleotide (NaAD), NAD, nicotinamide mononucleotide (NMN) and nicotinamide. The enzyme that catalyzes the final step of the formation of nicotinate from nicotinamide, i.e. nicotinamidase has been identified in several plants [PMID 13790768] [PMID 15837705] indicating the main stream of this pathway. The reverse reaction catalyzed by nicotinamide phosphoribosyltransferase (NPRT) has not been detected in plants [PMID 15837705]. The final step closing the cycle by converting nicotinate to nicotinate mononucleotide (NaMN) is catalyzed by nicotinic acid phosphoribosyltransferase (Na-PRtase) [PMID 16658750]. This enzyme expressed a high affinity towards nicotinate but did not accept nicotinamide as its counterpart enzyme in animals. The pathway displays two additional routes that can be taken to form either nicotinamide from NMN or nicotinate mononucleotide (NaMN) from nicotinate. Both form the nucleotide riboside intermediates that are catabolized by 5'-nucleotidase and NMN nucleosidase (via NMN riboside) and nucleoside phosphorylase and nicotinate ribose kinase (via nicotinate riboside), respectively. Some of those activities and the nucleoside ribosides have been found in plants [PMID 16714307] [PMID 15837705] [PMID 6295388] but the enzymes remain to be further characterized.

Reactions in order:
1. nicotinate + 5-phospho-α-D-ribose 1-diphosphate + ATP + H2O => β-nicotinate D-ribonucleotide + diphosphate + ADP + phosphate (EC 6.3.4.21; NICOTINATEPRIBOSYLTRANS-RXN)
   enzyme: nicotinate phosphoribosyltransferase, encoded by Zm00032ab066280, Zm00032ab085740, Zm00032ab441920
   follows step 11, 2
2. β-nicotinate D-ribonucleotide + H2O => D-ribofuranose 5-phosphate + nicotinate + H+ (EC 3.2.2; RXN-8444)
   no enzyme is linked to this step in the database
   follows step 4
3. H+ + nicotinate + D-ribulose 1-phosphate => β-D-ribosylnicotinate + phosphate (EC 2.4.2; RXN-8442)
   no enzyme is linked to this step in the database
   follows step 11
4. β-D-ribosylnicotinate + ATP => H+ + β-nicotinate D-ribonucleotide + ADP (EC 2.7.1.173; RXN-8443)
   no enzyme is linked to this step in the database
5. β-nicotinate D-ribonucleotide + ATP + H+ => nicotinate adenine dinucleotide + diphosphate (EC 2.7.7.18; NICONUCADENYLYLTRAN-RXN)
   enzyme: nicotinate-nucleotide adenylyltransferase, encoded by Zm00032ab197800
   follows step 1
6. ATP + nicotinate adenine dinucleotide + L-glutamine + H2O => H+ + L-glutamate + AMP + diphosphate + NAD+ (EC 6.3.5.1; NAD-SYNTH-GLN-RXN)
   enzyme: NAD(+) synthase (glutamine-hydrolyzing), encoded by Zm00032ab098190
7. β-nicotinamide D-ribonucleotide + H2O => 1-(β-D ribofuranosyl)nicotinamide + phosphate (EC 3.1.3.5; RXN-5841)
   enzyme: 5'-nucleotidase, encoded by Zm00032ab061420, Zm00032ab159570, Zm00032ab225790, Zm00032ab315770, Zm00032ab328010, Zm00032ab348940, Zm00032ab377530
   follows step 8
8. NAD+ + H2O => AMP + β-nicotinamide D-ribonucleotide + 2 H+ (EC 3.6.1.22; NADPYROPHOSPHAT-RXN; location: periplasm (sensu Gram-negative Bacteria), cytosol)
   enzyme: NAD(+) diphosphatase, encoded by Zm00032ab077430, Zm00032ab176020, Zm00032ab196600, Zm00032ab262400, Zm00032ab270610, Zm00032ab287120, Zm00032ab366680, Zm00032ab393470, Zm00032ab395930, Zm00032ab404010
   follows step 6
9. β-nicotinamide D-ribonucleotide + H2O => D-ribofuranose 5-phosphate + nicotinamide + H+ (EC 3.2.2.14, 3.2.2.6; NMNNUCLEOSID-RXN)
   no enzyme is linked to this step in the database
10. 1-(β-D ribofuranosyl)nicotinamide + H2O => D-ribofuranose + nicotinamide + H+ (EC 3.2.2.3; RXN-8441)
   enzyme: uridine nucleosidase, encoded by Zm00032ab033040, Zm00032ab040800, Zm00032ab085090, Zm00032ab181270, Zm00032ab248980
   follows step 7
11. nicotinamide + H2O => ammonium + nicotinate (EC 3.5.1.19; NICOTINAMID-RXN)
   enzyme: nicotinamidase, encoded by Zm00032ab056770, Zm00032ab079430, Zm00032ab190280, Zm00032ab245420, Zm00032ab254790, Zm00032ab264140
   follows step 9

Genes (33): Zm00032ab066280, Zm00032ab085740, Zm00032ab441920, Zm00032ab197800, Zm00032ab098190, Zm00032ab061420, Zm00032ab159570, Zm00032ab225790, Zm00032ab315770, Zm00032ab328010, Zm00032ab348940, Zm00032ab377530, Zm00032ab077430, Zm00032ab176020, Zm00032ab196600, Zm00032ab262400, Zm00032ab270610, Zm00032ab287120, Zm00032ab366680, Zm00032ab393470, Zm00032ab395930, Zm00032ab404010, Zm00032ab033040, Zm00032ab040800, Zm00032ab085090, Zm00032ab181270, Zm00032ab248980, Zm00032ab056770, Zm00032ab079430, Zm00032ab190280, Zm00032ab245420, Zm00032ab254790, Zm00032ab264140
